Glycolysis / Gluconeogenesis - Flavisolibacter tropicus
KEGG pathway fla00010
Organism: Flavisolibacter tropicus (Prokaryotes > Bacteria > Bacteroidota > Flavisolibacter)
Genes are placed on KEGG's reference pathway by orthology. The organism may not use every step.
Class: Metabolism > Carbohydrate metabolism

[Glycolysis (Embden-Meyerhof pathway), glucose => pyruvate (module M00001, complete in this genome)]
1) alpha-D-Glucose => alpha-D-Glucose 6-phosphate. ATP + alpha-D-Glucose <=> ADP + alpha-D-Glucose 6-phosphate (R01786, EC 2.7.1.2). Catalysed by glucokinase: SY85_04950; glucokinase: SY85_02435.
2) alpha-D-Glucose 6-phosphate <=> D-Fructose 6-phosphate (R13199, EC 5.3.1.9). Catalysed by glucose-6-phosphate isomerase: pgi (SY85_02045).
3) D-Fructose 6-phosphate => D-Fructose 1,6-bisphosphate. ATP + D-Fructose 6-phosphate <=> ADP + D-Fructose 1,6-bisphosphate (R00756, EC 2.7.1.11). Catalysed by 6-phosphofructokinase 1: SY85_03300; 6-phosphofructokinase 2: SY85_12845.
4) D-Fructose 1,6-bisphosphate <=> Glycerone phosphate + D-Glyceraldehyde 3-phosphate (R01068, EC 4.1.2.13). Catalysed by fructose-bisphosphate aldolase, class II: SY85_04455; fructose-bisphosphate aldolase, class I: SY85_04460.
5) Glycerone phosphate <=> D-Glyceraldehyde 3-phosphate. D-Glyceraldehyde 3-phosphate <=> Glycerone phosphate (R01015, EC 5.3.1.1). Catalysed by triosephosphate isomerase (TIM): SY85_01455.
6) D-Glyceraldehyde 3-phosphate <=> 3-Phospho-D-glyceroyl phosphate. D-Glyceraldehyde 3-phosphate + Orthophosphate + NAD+ <=> 3-Phospho-D-glyceroyl phosphate + NADH + H+ (R01061, EC 1.2.1.12). Catalysed by glyceraldehyde 3-phosphate dehydrogenase (phosphorylating): SY85_07310.
7) 3-Phospho-D-glyceroyl phosphate <=> 3-Phospho-D-glycerate. ATP + 3-Phospho-D-glycerate <=> ADP + 3-Phospho-D-glyceroyl phosphate (R01512, EC 2.7.2.3). Catalysed by phosphoglycerate kinase: pgk (SY85_07305).
8) 3-Phospho-D-glycerate <=> 2-Phospho-D-glycerate. 2-Phospho-D-glycerate <=> 3-Phospho-D-glycerate (R01518, EC 5.4.2.12). Catalysed by 2,3-bisphosphoglycerate-independent phosphoglycerate mutase: SY85_20465.
9) 2-Phospho-D-glycerate <=> Phosphoenolpyruvate. 2-Phospho-D-glycerate <=> Phosphoenolpyruvate + H2O (R00658, EC 4.2.1.11). Catalysed by enolase 1/2/3: eno (SY85_12665).
10) Phosphoenolpyruvate => Pyruvate. ATP + Pyruvate <=> ADP + Phosphoenolpyruvate (R00200, EC 2.7.1.40). Catalysed by pyruvate kinase: SY85_03305.

[Gluconeogenesis, oxaloacetate => fructose-6P (module M00003, complete in this genome)]
1) Oxaloacetate => Phosphoenolpyruvate. ATP + Oxaloacetate <=> ADP + Phosphoenolpyruvate + CO2 (R00341, EC 4.1.1.49). Catalysed by phosphoenolpyruvate carboxykinase (ATP): SY85_09365.
2) Phosphoenolpyruvate <=> 2-Phospho-D-glycerate. Reaction R00658 (eno), as in step 9 of module M00001.
3) 2-Phospho-D-glycerate <=> 3-Phospho-D-glycerate. Reaction R01518 (SY85_20465), as in step 8 of module M00001.
4) 3-Phospho-D-glycerate <=> 3-Phospho-D-glyceroyl phosphate. Reaction R01512 (pgk), as in step 7 of module M00001.
5) 3-Phospho-D-glyceroyl phosphate <=> D-Glyceraldehyde 3-phosphate. Reaction R01061 (SY85_07310), as in step 6 of module M00001.
6) D-Glyceraldehyde 3-phosphate <=> Glycerone phosphate. Reaction R01015 (SY85_01455), as in step 5 of module M00001.
7) Glycerone phosphate + D-Glyceraldehyde 3-phosphate <=> D-Fructose 1,6-bisphosphate. Reaction R01068 (SY85_04455, SY85_04460), as in step 4 of module M00001.
8) D-Fructose 1,6-bisphosphate => D-Fructose 6-phosphate. D-Fructose 1,6-bisphosphate + H2O <=> D-Fructose 6-phosphate + Orthophosphate (R00762, EC 3.1.3.11). Catalysed by fructose-1,6-bisphosphatase I: SY85_04565.

[Pyruvate oxidation, pyruvate => acetyl-CoA (module M00307, complete in this genome)]
1) Pyruvate + Thiamin diphosphate => 2-(alpha-Hydroxyethyl)thiamine diphosphate. Pyruvate + Thiamin diphosphate <=> 2-(alpha-Hydroxyethyl)thiamine diphosphate + CO2 (R00014, EC 1.2.4.1). Catalysed by pyruvate dehydrogenase E1 component subunit alpha: SY85_02850; pyruvate dehydrogenase E1 component subunit beta: SY85_02335.
2) 2-(alpha-Hydroxyethyl)thiamine diphosphate + Enzyme N6-(lipoyl)lysine <=> [Dihydrolipoyllysine-residue acetyltransferase] S-acetyldihydrolipoyllysine + Thiamin diphosphate (R03270, EC 1.2.4.1). Catalysed by pyruvate dehydrogenase E1 component subunit alpha: SY85_02850; pyruvate dehydrogenase E1 component subunit beta: SY85_02335.
3) [Dihydrolipoyllysine-residue acetyltransferase] S-acetyldihydrolipoyllysine <=> Acetyl-CoA + Enzyme N6-(dihydrolipoyl)lysine. Acetyl-CoA + Enzyme N6-(dihydrolipoyl)lysine <=> CoA + [Dihydrolipoyllysine-residue acetyltransferase] S-acetyldihydrolipoyllysine (R02569, EC 2.3.1.12). Catalysed by pyruvate dehydrogenase E2 component (dihydrolipoyllysine-residue acetyltransferase): SY85_08700.
* Alternative to steps 1-3: Pyruvate => Acetyl-CoA. Pyruvate + CoA + NAD+ <=> Acetyl-CoA + CO2 + NADH + H+ (R00209, EC 1.2.1.104). Catalysed by pyruvate dehydrogenase E1 component subunit alpha: SY85_02850; pyruvate dehydrogenase E1 component subunit beta: SY85_02335; dihydrolipoyl dehydrogenase: SY85_04705; pyruvate dehydrogenase E2 component (dihydrolipoyllysine-residue acetyltransferase): SY85_08700. Alternatively: 2 Reduced ferredoxin + Acetyl-CoA + CO2 + 2 H+ <=> 2 Oxidized ferredoxin + Pyruvate + CoA (R01196, EC 1.2.7.11). Catalysed by 2-oxoglutarate/2-oxoacid ferredoxin oxidoreductase subunit alpha: SY85_12605; 2-oxoglutarate/2-oxoacid ferredoxin oxidoreductase subunit beta: SY85_13365.
4) Enzyme N6-(dihydrolipoyl)lysine <=> Enzyme N6-(lipoyl)lysine. Enzyme N6-(dihydrolipoyl)lysine + NAD+ <=> Enzyme N6-(lipoyl)lysine + NADH + H+ (R07618, EC 1.8.1.4). Catalysed by dihydrolipoyl dehydrogenase: SY85_04705.

[Further reactions]
* alpha-D-Glucose <=> beta-D-Glucose (R01602, EC 5.1.3.3). Catalysed by aldose 1-epimerase: SY85_02880.
* beta-D-Glucose => beta-D-Glucose 6-phosphate. ATP + beta-D-Glucose <=> ADP + beta-D-Glucose 6-phosphate (R01600, EC 2.7.1.2). Catalysed by glucokinase: SY85_04950; glucokinase: SY85_02435.
* alpha-D-Glucose 6-phosphate <=> beta-D-Glucose 6-phosphate (R02739, EC 5.3.1.9). Catalysed by glucose-6-phosphate isomerase: pgi.
* alpha-D-Glucose 6-phosphate <=> beta-D-Fructose 6-phosphate (R02740, EC 5.3.1.9). Catalysed by glucose-6-phosphate isomerase: pgi.
* D-Glyceraldehyde 3-phosphate => 3-Phospho-D-glycerate. D-Glyceraldehyde 3-phosphate + NADP+ + H2O <=> 3-Phospho-D-glycerate + NADPH + H+ (R01058, EC 1.2.1.9). Catalysed by glyceraldehyde-3-phosphate dehydrogenase (NADP+): SY85_03545.
* Pyruvate <=> Phosphoenolpyruvate. ATP + Pyruvate + H2O <=> AMP + Phosphoenolpyruvate + Orthophosphate (R00199, EC 2.7.9.2). Catalysed by pyruvate, water dikinase: SY85_02695.
* Acetate => Acetyl-CoA. ATP + Acetate + CoA <=> AMP + Diphosphate + Acetyl-CoA (R00235, EC 6.2.1.1). Catalysed by acetyl-CoA synthetase: SY85_12310.
* Acetaldehyde <=> Acetate. Acetaldehyde + NAD+ + H2O <=> Acetate + NADH + H+ (R00710, EC 1.2.1.3). Catalysed by aldehyde dehydrogenase (NAD+): SY85_18635.
* Ethanol <=> Acetaldehyde. Ethanol + NADP+ <=> Acetaldehyde + NADPH + H+ (R00746, EC 1.1.1.2). Catalysed by alcohol dehydrogenase (NADP+): SY85_05855, SY85_05870, SY85_19575.
* Ethanol <=> Acetaldehyde. Ethanol + NAD+ <=> Acetaldehyde + NADH + H+ (R00754, EC 1.1.1.1). Catalysed by S-(hydroxymethyl)glutathione dehydrogenase / alcohol dehydrogenase: SY85_15740.
* D-Glucose 1-phosphate <=> alpha-D-Glucose 6-phosphate (R00959, EC 5.4.2.2). Catalysed by phosphoglucomutase: SY85_01615.

[Modules complete in this genome]
* Glycolysis, core module involving three-carbon compounds (M00002)
* Gluconeogenesis, oxaloacetate => fructose-6P (M00003)
* Glycolysis (Embden-Meyerhof pathway), glucose => pyruvate (M00001)
* Pyruvate oxidation, pyruvate => acetyl-CoA (M00307)
